Regulon: Bostr.25542s0220 targets (part 1 of 4)
Species: Boechera stricta
Database: PlantRegMap
Method: promoter scan with the factor's binding motif, no further support

Genes with the motif in their promoter (6189):
Bostr.0124s0002, Bostr.0124s0003, Bostr.0124s0004, Bostr.0124s0005, Bostr.0124s0008, Bostr.0124s0010, Bostr.0124s0016, Bostr.0124s0018, Bostr.0124s0022, Bostr.0124s0027, Bostr.0124s0029, Bostr.0124s0037, Bostr.0124s0043, Bostr.0124s0044, Bostr.0124s0045, Bostr.0124s0047, Bostr.0124s0048, Bostr.0124s0057, Bostr.0124s0065, Bostr.0124s0069, Bostr.0124s0070, Bostr.0124s0077, Bostr.0124s0079, Bostr.0124s0087, Bostr.0124s0097,
Bostr.0124s0099, Bostr.0124s0100, Bostr.0124s0104, Bostr.0124s0108, Bostr.0124s0110, Bostr.0124s0111, Bostr.0124s0115, Bostr.0124s0128, Bostr.0124s0131, Bostr.0124s0137, Bostr.0124s0139, Bostr.0124s0147, Bostr.0124s0150, Bostr.0124s0158, Bostr.0124s0178, Bostr.0124s0181, Bostr.0124s0191, Bostr.0124s0194, Bostr.0124s0197, Bostr.0556s0003, Bostr.0556s0004, Bostr.0556s0005, Bostr.0556s0008, Bostr.0556s0013, Bostr.0556s0017,
Bostr.0556s0024, Bostr.0556s0026, Bostr.0556s0029, Bostr.0556s0030, Bostr.0556s0038, Bostr.0556s0039, Bostr.0556s0042, Bostr.0556s0043, Bostr.0556s0045, Bostr.0556s0047, Bostr.0556s0048, Bostr.0556s0051, Bostr.0556s0061, Bostr.0556s0064, Bostr.0556s0078, Bostr.0556s0082, Bostr.0556s0099, Bostr.0556s0100, Bostr.0556s0103, Bostr.0556s0112, Bostr.0556s0114, Bostr.0556s0115, Bostr.0556s0118, Bostr.0556s0121, Bostr.0556s0124,
Bostr.0556s0126, Bostr.0556s0128, Bostr.0556s0144, Bostr.0556s0152, Bostr.0556s0153, Bostr.0556s0160, Bostr.0556s0164, Bostr.0556s0165, Bostr.0556s0171, Bostr.0556s0172, Bostr.0556s0176, Bostr.0556s0177, Bostr.0556s0185, Bostr.0556s0190, Bostr.0556s0191, Bostr.0556s0192, Bostr.0556s0194, Bostr.0556s0203, Bostr.0556s0205, Bostr.0556s0208, Bostr.0556s0211, Bostr.0556s0215, Bostr.0556s0220, Bostr.0556s0221, Bostr.0556s0225,
Bostr.0556s0227, Bostr.0556s0229, Bostr.0556s0231, Bostr.0556s0233, Bostr.0556s0234, Bostr.0556s0236, Bostr.0556s0243, Bostr.0556s0253, Bostr.0556s0262, Bostr.0556s0268, Bostr.0556s0271, Bostr.0556s0274, Bostr.0556s0276, Bostr.0556s0277, Bostr.0556s0278, Bostr.0556s0288, Bostr.0556s0297, Bostr.0556s0301, Bostr.0556s0303, Bostr.0556s0307, Bostr.0556s0319, Bostr.0556s0330, Bostr.0556s0336, Bostr.0556s0339, Bostr.0556s0344,
Bostr.0556s0347, Bostr.0556s0349, Bostr.0556s0352, Bostr.0556s0354, Bostr.0556s0366, Bostr.0556s0370, Bostr.0556s0387, Bostr.0556s0400, Bostr.0556s0401, Bostr.0556s0402, Bostr.0556s0410, Bostr.0556s0413, Bostr.0556s0414, Bostr.0556s0415, Bostr.0556s0427, Bostr.0556s0435, Bostr.0556s0436, Bostr.0556s0446, Bostr.0556s0447, Bostr.0556s0464, Bostr.0556s0467, Bostr.0556s0468, Bostr.0556s0472, Bostr.0556s0478, Bostr.0556s0480,
Bostr.0556s0483, Bostr.0556s0486, Bostr.0556s0487, Bostr.0556s0488, Bostr.0556s0490, Bostr.0556s0498, Bostr.0556s0509, Bostr.0556s0510, Bostr.0556s0513, Bostr.0556s0529, Bostr.0556s0531, Bostr.0556s0532, Bostr.0556s0535, Bostr.0556s0541, Bostr.0556s0546, Bostr.0556s0557, Bostr.0556s0560, Bostr.0556s0568, Bostr.0556s0574, Bostr.0556s0576, Bostr.0556s0579, Bostr.0556s0580, Bostr.0556s0584, Bostr.0556s0585, Bostr.0556s0609,
Bostr.0556s0611, Bostr.0556s0616, Bostr.0556s0620, Bostr.0556s0622, Bostr.0556s0623, Bostr.0556s0626, Bostr.0556s0631, Bostr.0556s0632, Bostr.0556s0637, Bostr.0556s0638, Bostr.0556s0643, Bostr.0556s0644, Bostr.0556s0646, Bostr.0556s0647, Bostr.0556s0650, Bostr.0556s0658, Bostr.0556s0659, Bostr.0556s0660, Bostr.0556s0669, Bostr.0556s0671, Bostr.0556s0674, Bostr.0556s0675, Bostr.0556s0682, Bostr.0556s0685, Bostr.0556s0687,
Bostr.0556s0690, Bostr.0556s0691, Bostr.0556s0692, Bostr.0556s0695, Bostr.0556s0699, Bostr.0556s0700, Bostr.0556s0705, Bostr.0556s0706, Bostr.0556s0711, Bostr.0556s0712, Bostr.0556s0716, Bostr.0556s0718, Bostr.0556s0721, Bostr.0556s0722, Bostr.0556s0724, Bostr.0556s0726, Bostr.0556s0735, Bostr.0556s0736, Bostr.0556s0737, Bostr.0556s0752, Bostr.0556s0759, Bostr.0556s0768, Bostr.0556s0787, Bostr.0556s0788, Bostr.0568s0003,
Bostr.0568s0006, Bostr.0568s0007, Bostr.0568s0018, Bostr.0568s0019, Bostr.0568s0020, Bostr.0568s0022, Bostr.0568s0025, Bostr.0568s0028, Bostr.0568s0044, Bostr.0568s0045, Bostr.0568s0054, Bostr.0568s0062, Bostr.0568s0064, Bostr.0568s0069, Bostr.0568s0079, Bostr.0568s0080, Bostr.0568s0088, Bostr.0568s0090, Bostr.0568s0091, Bostr.0568s0092, Bostr.0568s0095, Bostr.0568s0097, Bostr.0568s0101, Bostr.0568s0105, Bostr.0568s0107,
Bostr.0568s0109, Bostr.0568s0112, Bostr.0568s0127, Bostr.0568s0130, Bostr.0568s0141, Bostr.0568s0142, Bostr.0568s0146, Bostr.0568s0147, Bostr.0568s0148, Bostr.0568s0151, Bostr.0568s0157, Bostr.0568s0158, Bostr.0568s0159, Bostr.0568s0160, Bostr.0568s0167, Bostr.0568s0170, Bostr.0568s0173, Bostr.0568s0181, Bostr.0568s0183, Bostr.0568s0185, Bostr.0568s0186, Bostr.0568s0188, Bostr.0568s0192, Bostr.0568s0196, Bostr.0568s0203,
Bostr.0568s0206, Bostr.0568s0213, Bostr.0568s0214, Bostr.0568s0215, Bostr.0568s0222, Bostr.0568s0227, Bostr.0568s0228, Bostr.0568s0236, Bostr.0568s0240, Bostr.0568s0242, Bostr.0568s0243, Bostr.0568s0244, Bostr.0568s0247, Bostr.0568s0251, Bostr.0568s0255, Bostr.0568s0258, Bostr.0568s0268, Bostr.0568s0270, Bostr.0568s0273, Bostr.0568s0274, Bostr.0568s0276, Bostr.0568s0285, Bostr.0568s0287, Bostr.0568s0290, Bostr.0568s0291,
Bostr.0568s0292, Bostr.0568s0293, Bostr.0568s0300, Bostr.0568s0302, Bostr.0568s0306, Bostr.0568s0326, Bostr.0568s0331, Bostr.0568s0334, Bostr.0568s0343, Bostr.0568s0345, Bostr.0568s0348, Bostr.0568s0349, Bostr.0568s0355, Bostr.0568s0362, Bostr.0568s0371, Bostr.0568s0382, Bostr.0568s0402, Bostr.0568s0404, Bostr.0568s0405, Bostr.0568s0409, Bostr.0568s0411, Bostr.0568s0412, Bostr.0568s0415, Bostr.0568s0416, Bostr.0568s0417,
Bostr.0568s0418, Bostr.0568s0419, Bostr.0568s0421, Bostr.0568s0422, Bostr.0568s0428, Bostr.0568s0430, Bostr.0568s0435, Bostr.0568s0444, Bostr.0568s0447, Bostr.0568s0460, Bostr.0568s0461, Bostr.0568s0462, Bostr.0568s0465, Bostr.0568s0474, Bostr.0568s0477, Bostr.0568s0478, Bostr.0568s0479, Bostr.0568s0480, Bostr.0568s0481, Bostr.0568s0484, Bostr.0568s0498, Bostr.0568s0499, Bostr.0568s0505, Bostr.0568s0506, Bostr.0568s0511,
Bostr.0568s0514, Bostr.0568s0516, Bostr.0568s0519, Bostr.0568s0520, Bostr.0568s0523, Bostr.0568s0525, Bostr.0568s0530, Bostr.0568s0532, Bostr.0568s0533, Bostr.0568s0539, Bostr.0568s0542, Bostr.0568s0552, Bostr.0568s0553, Bostr.0568s0558, Bostr.0568s0559, Bostr.0568s0563, Bostr.0568s0568, Bostr.0597s0008, Bostr.0597s0018, Bostr.0597s0019, Bostr.0597s0020, Bostr.0597s0021, Bostr.0597s0025, Bostr.0597s0040, Bostr.0597s0041,
Bostr.0597s0042, Bostr.0597s0045, Bostr.0597s0046, Bostr.0597s0054, Bostr.0597s0057, Bostr.0597s0061, Bostr.0597s0062, Bostr.0597s0067, Bostr.0597s0070, Bostr.0597s0073, Bostr.0597s0078, Bostr.0597s0082, Bostr.0597s0086, Bostr.0597s0088, Bostr.0597s0094, Bostr.0597s0095, Bostr.0597s0103, Bostr.0597s0119, Bostr.0597s0121, Bostr.0597s0130, Bostr.0597s0135, Bostr.0597s0139, Bostr.0597s0146, Bostr.0597s0148, Bostr.0597s0149,
Bostr.0597s0151, Bostr.0597s0155, Bostr.0597s0164, Bostr.0597s0168, Bostr.0597s0172, Bostr.0597s0173, Bostr.0597s0179, Bostr.0597s0187, Bostr.0597s0188, Bostr.0597s0194, Bostr.0597s0201, Bostr.0597s0203, Bostr.0697s0004, Bostr.0697s0005, Bostr.0697s0009, Bostr.0697s0011, Bostr.0697s0015, Bostr.0697s0017, Bostr.0697s0021, Bostr.0697s0023, Bostr.0697s0024, Bostr.0697s0026, Bostr.0697s0028, Bostr.0697s0029, Bostr.0697s0030,
Bostr.0697s0032, Bostr.0697s0033, Bostr.0697s0038, Bostr.0697s0041, Bostr.0697s0042, Bostr.0697s0044, Bostr.0697s0046, Bostr.0697s0054, Bostr.0697s0059, Bostr.0697s0060, Bostr.0697s0066, Bostr.0697s0072, Bostr.0697s0074, Bostr.0697s0077, Bostr.0697s0079, Bostr.0697s0081, Bostr.0697s0088, Bostr.0697s0093, Bostr.0697s0095, Bostr.0697s0096, Bostr.0697s0098, Bostr.0697s0101, Bostr.0697s0104, Bostr.0697s0112, Bostr.0697s0113,
Bostr.0697s0114, Bostr.0697s0119, Bostr.0697s0120, Bostr.0697s0145, Bostr.0697s0148, Bostr.0697s0151, Bostr.0697s0154, Bostr.0697s0155, Bostr.10040s0004, Bostr.10040s0009, Bostr.10040s0012, Bostr.10040s0016, Bostr.10040s0032, Bostr.10040s0037, Bostr.10040s0051, Bostr.10040s0056, Bostr.10040s0057, Bostr.10040s0059, Bostr.10040s0061, Bostr.10040s0066, Bostr.10040s0074, Bostr.10040s0079, Bostr.10040s0087, Bostr.10040s0088, Bostr.10040s0091,
Bostr.10040s0092, Bostr.10040s0105, Bostr.10040s0110, Bostr.10040s0111, Bostr.10040s0113, Bostr.10040s0115, Bostr.10040s0122, Bostr.10040s0123, Bostr.10040s0126, Bostr.10040s0133, Bostr.10040s0142, Bostr.10040s0147, Bostr.10040s0156, Bostr.10040s0159, Bostr.10040s0162, Bostr.10040s0167, Bostr.10040s0175, Bostr.10040s0178, Bostr.10040s0186, Bostr.10040s0198, Bostr.10040s0199, Bostr.10040s0200, Bostr.10040s0201, Bostr.10040s0206, Bostr.10040s0207,
Bostr.10040s0210, Bostr.10040s0211, Bostr.10040s0215, Bostr.10040s0218, Bostr.10040s0219, Bostr.10040s0224, Bostr.10040s0227, Bostr.10040s0233, Bostr.10040s0234, Bostr.10040s0244, Bostr.10040s0245, Bostr.10040s0248, Bostr.10040s0273, Bostr.10040s0274, Bostr.10040s0281, Bostr.10040s0288, Bostr.10040s0293, Bostr.10040s0306, Bostr.10040s0319, Bostr.10040s0321, Bostr.10040s0329, Bostr.10040s0338, Bostr.10040s0342, Bostr.10040s0344, Bostr.10040s0349,
Bostr.10058s0008, Bostr.10058s0009, Bostr.10058s0011, Bostr.10058s0024, Bostr.10058s0030, Bostr.10058s0031, Bostr.10058s0035, Bostr.10058s0036, Bostr.10058s0037, Bostr.10058s0038, Bostr.10058s0049, Bostr.10058s0053, Bostr.10058s0054, Bostr.10064s0006, Bostr.10064s0014, Bostr.10064s0020, Bostr.10064s0021, Bostr.10064s0025, Bostr.10064s0026, Bostr.10064s0038, Bostr.10064s0039, Bostr.10064s0043, Bostr.10064s0044, Bostr.10064s0051, Bostr.10064s0052,
Bostr.10064s0053, Bostr.10064s0062, Bostr.10064s0064, Bostr.10064s0066, Bostr.10064s0068, Bostr.10064s0074, Bostr.10064s0075, Bostr.10064s0077, Bostr.10089s0005, Bostr.10089s0007, Bostr.10089s0016, Bostr.10089s0022, Bostr.10089s0028, Bostr.10089s0034, Bostr.10199s0002, Bostr.10199s0004, Bostr.10199s0012, Bostr.10199s0014, Bostr.10199s0017, Bostr.10199s0019, Bostr.10199s0021, Bostr.10199s0024, Bostr.10199s0025, Bostr.10199s0027, Bostr.10199s0034,
Bostr.10199s0037, Bostr.10199s0047, Bostr.10199s0051, Bostr.10199s0057, Bostr.10199s0062, Bostr.10199s0069, Bostr.10199s0074, Bostr.10199s0085, Bostr.10199s0087, Bostr.10199s0090, Bostr.10199s0091, Bostr.10199s0092, Bostr.10199s0095, Bostr.10199s0098, Bostr.10199s0099, Bostr.10199s0104, Bostr.10199s0106, Bostr.10199s0114, Bostr.10199s0117, Bostr.10199s0126, Bostr.10199s0128, Bostr.10199s0130, Bostr.10199s0146, Bostr.10199s0147, Bostr.10199s0150,
Bostr.10199s0153, Bostr.10199s0159, Bostr.10199s0161, Bostr.10199s0162, Bostr.1025s0002, Bostr.10273s0003, Bostr.10273s0004, Bostr.10273s0005, Bostr.10273s0012, Bostr.10273s0013, Bostr.10273s0015, Bostr.10273s0021, Bostr.10273s0022, Bostr.10273s0023, Bostr.10273s0059, Bostr.10273s0061, Bostr.10273s0064, Bostr.10273s0068, Bostr.10273s0070, Bostr.10273s0073, Bostr.10273s0077, Bostr.10273s0078, Bostr.10273s0088, Bostr.10273s0093, Bostr.10273s0095,
Bostr.10273s0096, Bostr.10273s0099, Bostr.10273s0101, Bostr.10273s0102, Bostr.10273s0103, Bostr.10273s0104, Bostr.10273s0105, Bostr.10273s0106, Bostr.10273s0112, Bostr.10273s0113, Bostr.10273s0115, Bostr.10273s0116, Bostr.10273s0117, Bostr.10273s0127, Bostr.10273s0128, Bostr.10273s0129, Bostr.10273s0131, Bostr.10273s0138, Bostr.10273s0139, Bostr.10273s0140, Bostr.10273s0146, Bostr.10273s0153, Bostr.10273s0156, Bostr.10273s0157, Bostr.10273s0165,
Bostr.10273s0166, Bostr.10273s0169, Bostr.10273s0172, Bostr.10273s0175, Bostr.10273s0180, Bostr.10273s0190, Bostr.10273s0193, Bostr.10273s0197, Bostr.10273s0207, Bostr.10273s0213, Bostr.10273s0222, Bostr.10273s0227, Bostr.10273s0241, Bostr.10273s0243, Bostr.10273s0247, Bostr.10273s0260, Bostr.10273s0261, Bostr.10273s0274, Bostr.10273s0284, Bostr.10273s0286, Bostr.10273s0288, Bostr.10273s0289, Bostr.10273s0290, Bostr.10273s0292, Bostr.10273s0294,
Bostr.10273s0295, Bostr.10273s0296, Bostr.10273s0298, Bostr.10273s0302, Bostr.10273s0306, Bostr.10273s0310, Bostr.10273s0312, Bostr.10273s0316, Bostr.10273s0319, Bostr.10273s0323, Bostr.10273s0325, Bostr.10273s0326, Bostr.10273s0329, Bostr.10273s0333, Bostr.10273s0335, Bostr.10273s0337, Bostr.10273s0345, Bostr.10273s0349, Bostr.10273s0352, Bostr.10273s0355, Bostr.10273s0360, Bostr.10273s0363, Bostr.10273s0368, Bostr.10273s0374, Bostr.10273s0378,
Bostr.10273s0382, Bostr.10273s0385, Bostr.10273s0393, Bostr.10273s0394, Bostr.10273s0395, Bostr.10273s0397, Bostr.10273s0398, Bostr.10273s0403, Bostr.10273s0405, Bostr.10273s0407, Bostr.10273s0427, Bostr.10273s0433, Bostr.10273s0438, Bostr.10273s0445, Bostr.10273s0446, Bostr.10273s0448, Bostr.10273s0449, Bostr.10273s0452, Bostr.10273s0456, Bostr.10273s0460, Bostr.10273s0463, Bostr.10273s0464, Bostr.10273s0465, Bostr.10273s0467, Bostr.10273s0474,
Bostr.10273s0476, Bostr.10273s0486, Bostr.10373s0001, Bostr.1040s0003, Bostr.1040s0004, Bostr.1040s0009, Bostr.1040s0013, Bostr.1040s0022, Bostr.1040s0023, Bostr.1040s0024, Bostr.1040s0027, Bostr.1040s0035, Bostr.1040s0047, Bostr.1040s0049, Bostr.1040s0050, Bostr.1040s0054, Bostr.1040s0063, Bostr.1040s0065, Bostr.1040s0071, Bostr.1040s0074, Bostr.1040s0075, Bostr.1040s0077, Bostr.1040s0078, Bostr.1040s0083, Bostr.10689s0010,
Bostr.10689s0015, Bostr.10689s0017, Bostr.10689s0019, Bostr.10689s0028, Bostr.10689s0031, Bostr.10689s0039, Bostr.10689s0043, Bostr.10689s0046, Bostr.10689s0059, Bostr.10689s0060, Bostr.10689s0063, Bostr.10689s0074, Bostr.10689s0075, Bostr.10689s0082, Bostr.10689s0083, Bostr.10689s0086, Bostr.10689s0088, Bostr.10689s0089, Bostr.10689s0094, Bostr.10689s0096, Bostr.10689s0097, Bostr.10689s0100, Bostr.10689s0107, Bostr.10689s0108, Bostr.10689s0114,
Bostr.10689s0121, Bostr.10689s0122, Bostr.10689s0123, Bostr.10689s0128, Bostr.10689s0134, Bostr.10689s0135, Bostr.10689s0136, Bostr.11214s0001, Bostr.11214s0004, Bostr.11352s0001, Bostr.11488s0002, Bostr.11488s0003, Bostr.11568s0001, Bostr.11568s0010, Bostr.11568s0011, Bostr.11568s0018, Bostr.11568s0021, Bostr.11568s0022, Bostr.11568s0029, Bostr.11568s0033, Bostr.11568s0039, Bostr.11568s0046, Bostr.11568s0052, Bostr.11654s0001, Bostr.11774s0002,
Bostr.11774s0004, Bostr.11774s0005, Bostr.11793s0017, Bostr.11793s0021, Bostr.11793s0031, Bostr.11793s0039, Bostr.11793s0041, Bostr.11793s0052, Bostr.11793s0058, Bostr.11793s0063, Bostr.11793s0065, Bostr.11793s0071, Bostr.11793s0076, Bostr.11793s0077, Bostr.11793s0078, Bostr.11793s0083, Bostr.11793s0085, Bostr.11793s0092, Bostr.11793s0095, Bostr.11793s0099, Bostr.11793s0102, Bostr.11793s0105, Bostr.11793s0108, Bostr.11793s0114, Bostr.11793s0117,
Bostr.11793s0118, Bostr.11793s0120, Bostr.11793s0121, Bostr.11793s0123, Bostr.11797s0001, Bostr.12135s0001, Bostr.12228s0001, Bostr.12290s0002, Bostr.12302s0003, Bostr.12302s0005, Bostr.12302s0007, Bostr.12302s0011, Bostr.12302s0015, Bostr.12302s0018, Bostr.12302s0019, Bostr.12302s0025, Bostr.12302s0028, Bostr.12302s0031, Bostr.12302s0048, Bostr.12302s0049, Bostr.12302s0050, Bostr.12302s0053, Bostr.12302s0060, Bostr.12302s0067, Bostr.12302s0069,
Bostr.12302s0078, Bostr.12302s0079, Bostr.12302s0080, Bostr.12302s0082, Bostr.12302s0085, Bostr.12302s0088, Bostr.12302s0092, Bostr.12302s0097, Bostr.12302s0104, Bostr.12302s0109, Bostr.12302s0114, Bostr.12302s0119, Bostr.12302s0121, Bostr.12302s0128, Bostr.12302s0130, Bostr.12302s0136, Bostr.12302s0137, Bostr.12302s0142, Bostr.12302s0145, Bostr.12302s0157, Bostr.12468s0001, Bostr.12468s0004, Bostr.12587s0003, Bostr.12645s0001, Bostr.12645s0020,
Bostr.12645s0025, Bostr.12645s0027, Bostr.12645s0029, Bostr.12645s0039, Bostr.12645s0042, Bostr.12659s0003, Bostr.12659s0004, Bostr.12659s0005, Bostr.12659s0015, Bostr.12659s0023, Bostr.12659s0024, Bostr.12659s0026, Bostr.12659s0027, Bostr.12659s0028, Bostr.12659s0031, Bostr.12659s0034, Bostr.12659s0036, Bostr.12659s0041, Bostr.12659s0042, Bostr.12659s0045, Bostr.12659s0052, Bostr.12659s0063, Bostr.12659s0064, Bostr.12659s0065, Bostr.12659s0066,
Bostr.12659s0070, Bostr.12659s0078, Bostr.12659s0079, Bostr.12659s0080, Bostr.12659s0081, Bostr.12659s0083, Bostr.12659s0084, Bostr.12659s0090, Bostr.12659s0093, Bostr.12659s0095, Bostr.12659s0096, Bostr.12659s0102, Bostr.12659s0104, Bostr.12659s0108, Bostr.12659s0109, Bostr.12659s0116, Bostr.12659s0119, Bostr.12659s0123, Bostr.12659s0125, Bostr.12659s0127, Bostr.12659s0128, Bostr.12659s0134, Bostr.12659s0136, Bostr.12659s0137, Bostr.12659s0143,
Bostr.12659s0150, Bostr.12659s0151, Bostr.12659s0156, Bostr.12659s0167, Bostr.12659s0170, Bostr.12659s0180, Bostr.12659s0185, Bostr.12659s0193, Bostr.12659s0194, Bostr.12659s0199, Bostr.12659s0200, Bostr.12659s0216, Bostr.12659s0232, Bostr.12659s0235, Bostr.12659s0244, Bostr.12659s0250, Bostr.12659s0251, Bostr.12659s0252, Bostr.12659s0254, Bostr.12659s0256, Bostr.12659s0258, Bostr.12659s0260, Bostr.12659s0263, Bostr.12659s0267, Bostr.12659s0269,
Bostr.12659s0276, Bostr.12659s0280, Bostr.12659s0282, Bostr.12659s0284, Bostr.12659s0289, Bostr.12659s0295, Bostr.12659s0297, Bostr.12659s0298, Bostr.12659s0311, Bostr.12659s0313, Bostr.12659s0315, Bostr.12659s0322, Bostr.12659s0327, Bostr.12659s0328, Bostr.12659s0335, Bostr.12659s0339, Bostr.12659s0343, Bostr.12659s0353, Bostr.12659s0356, Bostr.12659s0376, Bostr.12659s0381, Bostr.12659s0392, Bostr.12659s0398, Bostr.12659s0399, Bostr.12659s0411,
Bostr.12659s0414, Bostr.12659s0416, Bostr.12659s0420, Bostr.12659s0423, Bostr.12659s0427, Bostr.12722s0001, Bostr.12722s0040, Bostr.12845s0001, Bostr.12938s0001, Bostr.12938s0005, Bostr.13083s0001, Bostr.13083s0005, Bostr.13083s0009, Bostr.13083s0013, Bostr.13083s0017, Bostr.13083s0022, Bostr.13083s0025, Bostr.13083s0029, Bostr.13083s0034, Bostr.13083s0060, Bostr.13083s0062, Bostr.13083s0063, Bostr.13129s0003, Bostr.13129s0004, Bostr.13129s0006,
Bostr.13129s0022, Bostr.13129s0027, Bostr.13129s0042, Bostr.13129s0043, Bostr.13129s0049, Bostr.13129s0053, Bostr.13129s0054, Bostr.13129s0055, Bostr.13129s0059, Bostr.13129s0062, Bostr.13129s0065, Bostr.13129s0071, Bostr.13129s0077, Bostr.13129s0085, Bostr.13129s0099, Bostr.13129s0108, Bostr.13129s0111, Bostr.13129s0115, Bostr.13129s0119, Bostr.13129s0122, Bostr.13129s0123, Bostr.13129s0124, Bostr.13129s0133, Bostr.13129s0136, Bostr.13129s0141,
Bostr.13129s0142, Bostr.13129s0143, Bostr.13129s0146, Bostr.13129s0152, Bostr.13129s0155, Bostr.13129s0159, Bostr.13129s0171, Bostr.13129s0177, Bostr.13129s0178, Bostr.13129s0179, Bostr.13129s0180, Bostr.13129s0185, Bostr.13129s0188, Bostr.13129s0190, Bostr.13129s0191, Bostr.13129s0194, Bostr.13129s0196, Bostr.13129s0197, Bostr.13129s0198, Bostr.13129s0200, Bostr.13129s0206, Bostr.13129s0208, Bostr.13129s0209, Bostr.13129s0211, Bostr.13129s0221,
Bostr.13129s0223, Bostr.13129s0224, Bostr.13129s0228, Bostr.13129s0229, Bostr.13129s0232, Bostr.13129s0236, Bostr.13129s0237, Bostr.13129s0239, Bostr.13129s0240, Bostr.13129s0247, Bostr.13129s0249, Bostr.13129s0251, Bostr.13129s0254, Bostr.13129s0263, Bostr.13129s0270, Bostr.13129s0276, Bostr.13129s0277, Bostr.13129s0287, Bostr.13129s0288, Bostr.13129s0294, Bostr.13129s0297, Bostr.13129s0298, Bostr.13129s0304, Bostr.13129s0306, Bostr.13129s0310,
Bostr.13129s0311, Bostr.13129s0312, Bostr.13129s0313, Bostr.13129s0316, Bostr.13129s0317, Bostr.13129s0329, Bostr.13129s0332, Bostr.13129s0334, Bostr.13129s0336, Bostr.13129s0338, Bostr.13129s0341, Bostr.13129s0343, Bostr.13129s0346, Bostr.13129s0347, Bostr.13129s0354, Bostr.13129s0356, Bostr.13129s0359, Bostr.13129s0364, Bostr.13129s0365, Bostr.13129s0366, Bostr.13129s0382, Bostr.13129s0386, Bostr.13129s0388, Bostr.13129s0395, Bostr.13129s0397,
Bostr.13129s0398, Bostr.13129s0402, Bostr.13129s0414, Bostr.13129s0427, Bostr.13129s0428, Bostr.13129s0432, Bostr.13129s0433, Bostr.13129s0434, Bostr.13129s0441, Bostr.13129s0443, Bostr.13129s0446, Bostr.13129s0450, Bostr.13129s0457, Bostr.13129s0462, Bostr.13129s0463, Bostr.13129s0469, Bostr.13129s0475, Bostr.13129s0481, Bostr.13129s0485, Bostr.13129s0486, Bostr.13129s0487, Bostr.13129s0488, Bostr.13129s0491, Bostr.13129s0494, Bostr.13129s0502,
Bostr.13129s0504, Bostr.13129s0505, Bostr.13129s0506, Bostr.13129s0508, Bostr.13158s0008, Bostr.13158s0010, Bostr.13158s0011, Bostr.13158s0012, Bostr.13158s0018, Bostr.13158s0019, Bostr.13158s0023, Bostr.13158s0027, Bostr.13158s0034, Bostr.13158s0035, Bostr.13158s0049, Bostr.13158s0050, Bostr.13158s0055, Bostr.13158s0056, Bostr.13158s0058, Bostr.13158s0065, Bostr.13158s0067, Bostr.13158s0079, Bostr.13158s0083, Bostr.13158s0084, Bostr.13158s0104,
Bostr.13158s0105, Bostr.13158s0108, Bostr.13158s0112, Bostr.13158s0113, Bostr.13158s0117, Bostr.13158s0118, Bostr.13158s0129, Bostr.13158s0135, Bostr.13158s0140, Bostr.13158s0148, Bostr.13158s0157, Bostr.13158s0159, Bostr.13158s0160, Bostr.13158s0167, Bostr.13158s0172, Bostr.13158s0183, Bostr.13158s0185, Bostr.13158s0188, Bostr.13158s0192, Bostr.13158s0193, Bostr.13158s0196, Bostr.13158s0202, Bostr.13158s0204, Bostr.13158s0206, Bostr.13158s0208,
Bostr.13158s0214, Bostr.13158s0216, Bostr.13158s0221, Bostr.13158s0222, Bostr.13158s0223, Bostr.13158s0224, Bostr.13158s0233, Bostr.13158s0236, Bostr.13158s0242, Bostr.13158s0252, Bostr.13158s0259, Bostr.13158s0269, Bostr.13158s0271, Bostr.13158s0272, Bostr.13158s0273, Bostr.13158s0284, Bostr.13158s0299, Bostr.13158s0301, Bostr.13158s0306, Bostr.13158s0313, Bostr.13158s0314, Bostr.13158s0316, Bostr.13158s0318, Bostr.13158s0324, Bostr.13158s0325,
Bostr.13158s0326, Bostr.13158s0328, Bostr.13158s0330, Bostr.13158s0331, Bostr.13158s0333, Bostr.13158s0338, Bostr.13158s0339, Bostr.13158s0344, Bostr.13158s0350, Bostr.13158s0358, Bostr.13175s0010, Bostr.13175s0016, Bostr.13175s0020, Bostr.13175s0024, Bostr.13175s0035, Bostr.13175s0044, Bostr.13175s0047, Bostr.13175s0048, Bostr.13175s0055, Bostr.13175s0056, Bostr.13175s0059, Bostr.13175s0060, Bostr.13175s0063, Bostr.13175s0067, Bostr.13175s0071,
Bostr.13175s0072, Bostr.13175s0073, Bostr.13175s0075, Bostr.13175s0083, Bostr.13175s0085, Bostr.13175s0087, Bostr.13175s0088, Bostr.13175s0090, Bostr.13175s0098, Bostr.13175s0099, Bostr.13208s0008, Bostr.13208s0011, Bostr.13208s0012, Bostr.13208s0017, Bostr.13208s0020, Bostr.13208s0021, Bostr.13208s0022, Bostr.13208s0029, Bostr.13208s0037, Bostr.13208s0046, Bostr.13208s0048, Bostr.13208s0052, Bostr.13208s0054, Bostr.13208s0055, Bostr.13404s0005,
Bostr.13404s0008, Bostr.13404s0010, Bostr.13404s0019, Bostr.13404s0020, Bostr.13404s0022, Bostr.13404s0027, Bostr.13404s0031, Bostr.13404s0041, Bostr.13404s0046, Bostr.13404s0049, Bostr.13404s0053, Bostr.13404s0080, Bostr.13404s0083, Bostr.13671s0003, Bostr.13671s0004, Bostr.13671s0007, Bostr.13671s0008, Bostr.13671s0010, Bostr.13671s0016, Bostr.13671s0017, Bostr.13671s0028, Bostr.13671s0035, Bostr.13671s0036, Bostr.13671s0037, Bostr.13671s0043,
Bostr.13671s0044, Bostr.13671s0046, Bostr.13671s0053, Bostr.13671s0057, Bostr.13671s0059, Bostr.13671s0062, Bostr.13671s0068, Bostr.13671s0074, Bostr.13671s0080, Bostr.13671s0082, Bostr.13671s0086, Bostr.13671s0092, Bostr.13671s0097, Bostr.13671s0103, Bostr.13671s0107, Bostr.13671s0114, Bostr.13671s0117, Bostr.13671s0129, Bostr.13671s0131, Bostr.13671s0134, Bostr.13671s0139, Bostr.13671s0141, Bostr.13671s0143, Bostr.13671s0144, Bostr.13671s0151,
Bostr.13671s0153, Bostr.13671s0157, Bostr.13671s0163, Bostr.13671s0170, Bostr.13671s0181, Bostr.13671s0183, Bostr.13671s0184, Bostr.13671s0190, Bostr.13671s0198, Bostr.13671s0203, Bostr.13671s0207, Bostr.13671s0209, Bostr.13671s0211, Bostr.13671s0214, Bostr.13671s0216, Bostr.13671s0222, Bostr.13671s0224, Bostr.13671s0226, Bostr.13671s0227, Bostr.13671s0236, Bostr.13671s0242, Bostr.13671s0244, Bostr.13671s0248, Bostr.13671s0252, Bostr.13671s0254,
Bostr.13671s0256, Bostr.13671s0262, Bostr.13671s0264, Bostr.13671s0268, Bostr.13671s0275, Bostr.13671s0284, Bostr.13671s0285, Bostr.13671s0287, Bostr.13671s0296, Bostr.13671s0300, Bostr.13671s0313, Bostr.13671s0319, Bostr.13671s0330, Bostr.13671s0336, Bostr.13671s0340, Bostr.13671s0343, Bostr.13671s0352, Bostr.13671s0353, Bostr.13671s0358, Bostr.13671s0360, Bostr.13671s0366, Bostr.13671s0367, Bostr.13671s0368, Bostr.13671s0372, Bostr.13671s0375,
Bostr.13671s0382, Bostr.13671s0391, Bostr.13671s0394, Bostr.13671s0397, Bostr.13671s0406, Bostr.13671s0411, Bostr.13671s0414, Bostr.13671s0420, Bostr.13671s0421, Bostr.13671s0429, Bostr.13671s0430, Bostr.13671s0443, Bostr.13671s0445, Bostr.13671s0462, Bostr.13671s0466, Bostr.13671s0467, Bostr.13671s0470, Bostr.13671s0471, Bostr.13671s0474, Bostr.13671s0476, Bostr.13671s0479, Bostr.13671s0486, Bostr.13671s0488, Bostr.13671s0489, Bostr.13671s0490,
Bostr.13944s0001, Bostr.13944s0002, Bostr.14419s0012, Bostr.14419s0014, Bostr.14419s0020, Bostr.14419s0025, Bostr.14419s0026, Bostr.14419s0027, Bostr.14419s0028, Bostr.14419s0031, Bostr.14419s0032, Bostr.14419s0042, Bostr.14419s0043, Bostr.14419s0045, Bostr.14419s0049, Bostr.14419s0050, Bostr.14419s0056, Bostr.14419s0059, Bostr.14419s0061, Bostr.14419s0062, Bostr.14419s0064, Bostr.14419s0065, Bostr.14419s0069, Bostr.14547s0001, Bostr.14547s0009,
Bostr.14547s0010, Bostr.14547s0019, Bostr.14547s0023, Bostr.14547s0026, Bostr.14547s0031, Bostr.1460s0007, Bostr.1460s0010, Bostr.1460s0012, Bostr.1460s0016, Bostr.1460s0021, Bostr.1460s0022, Bostr.1460s0024, Bostr.1460s0026, Bostr.1460s0030, Bostr.1460s0034, Bostr.1460s0035, Bostr.1460s0039, Bostr.1460s0043, Bostr.1460s0056, Bostr.1460s0057, Bostr.1460s0058, Bostr.1460s0065, Bostr.1460s0071, Bostr.1460s0086, Bostr.1460s0090,
Bostr.1460s0095, Bostr.1460s0096, Bostr.1460s0098, Bostr.1460s0100, Bostr.1460s0105, Bostr.1460s0108, Bostr.1460s0110, Bostr.1460s0112, Bostr.1460s0114, Bostr.1460s0115, Bostr.1460s0116, Bostr.1460s0127, Bostr.1460s0128, Bostr.1460s0130, Bostr.1460s0132, Bostr.1460s0135, Bostr.1460s0140, Bostr.1460s0141, Bostr.1460s0146, Bostr.1460s0148, Bostr.1460s0149, Bostr.1460s0150, Bostr.1460s0153, Bostr.1460s0168, Bostr.1460s0170,
Bostr.1460s0171, Bostr.1460s0185, Bostr.1460s0191, Bostr.1460s0192, Bostr.1460s0200, Bostr.1460s0204, Bostr.1460s0208, Bostr.1460s0215, Bostr.1460s0216, Bostr.14712s0001, Bostr.15374s0007, Bostr.15374s0008, Bostr.15654s0007, Bostr.15654s0009, Bostr.15654s0012, Bostr.15654s0013, Bostr.15654s0017, Bostr.15654s0018, Bostr.15654s0025, Bostr.15654s0027, Bostr.15654s0031, Bostr.15654s0033, Bostr.15654s0037, Bostr.15654s0043, Bostr.15654s0044,
Bostr.15654s0046, Bostr.15654s0047, Bostr.15654s0049, Bostr.15654s0056, Bostr.15654s0059, Bostr.15654s0060, Bostr.15654s0062, Bostr.15654s0067, Bostr.15654s0072, Bostr.15654s0074, Bostr.15654s0078, Bostr.15654s0080, Bostr.15654s0086, Bostr.15654s0088, Bostr.15654s0095, Bostr.15697s0003, Bostr.15697s0006, Bostr.15697s0008, Bostr.15697s0018, Bostr.15697s0025, Bostr.15697s0029, Bostr.15697s0033, Bostr.15697s0036, Bostr.15697s0045, Bostr.15697s0051,
Bostr.15697s0055, Bostr.15697s0056, Bostr.15697s0058, Bostr.15697s0059, Bostr.15697s0061, Bostr.15697s0062, Bostr.15697s0075, Bostr.15697s0076, Bostr.15697s0079, Bostr.15697s0081, Bostr.15697s0082, Bostr.15697s0083, Bostr.15697s0086, Bostr.15697s0094, Bostr.15697s0099, Bostr.15697s0107, Bostr.15697s0111, Bostr.15697s0118, Bostr.15697s0119, Bostr.15697s0122, Bostr.15697s0124, Bostr.15697s0127, Bostr.15697s0129, Bostr.15697s0133, Bostr.15697s0138,
Bostr.15697s0139, Bostr.15697s0143, Bostr.15697s0148, Bostr.15697s0150, Bostr.15697s0153, Bostr.15697s0154, Bostr.15697s0155, Bostr.15697s0157, Bostr.15697s0158, Bostr.15697s0163, Bostr.15697s0164, Bostr.15697s0165, Bostr.15697s0167, Bostr.15697s0168, Bostr.15697s0172, Bostr.15697s0178, Bostr.15697s0179, Bostr.15697s0181, Bostr.15697s0191, Bostr.15697s0193, Bostr.15697s0195, Bostr.15697s0202, Bostr.15697s0204, Bostr.15697s0211, Bostr.15697s0213
